# Base excision repair - Pseudomonas mosselii
KEGG pathway pmol03410
Organism: Pseudomonas mosselii (Prokaryotes > Bacteria > other Gammaproteobacteria > Pseudomonas)
The steps and any description are KEGG's general ones. This genome's genes are matched to them by orthology.
Only part of this genome's gene assignments is listed here.
Class: Genetic Information Processing > Replication and repair

Base excision repair (BER) is the predominant DNA damage repair pathway for the processing of small base lesions, derived from oxidation and alkylation damages. BER is normally defined as DNA repair initiated by lesion-specific DNA glycosylases and completed by either of the two sub-pathways: short-patch BER where only one nucleotide is replaced and long-patch BER where 2-13 nucleotides are replaced. Each sub-pathway of BER relies on the formation of protein complexes that assemble at the site of the DNA lesion and facilitate repair in a coordinated fashion. This process of complex formation appears to provide an increase in specificity and efficiency to the BER pathway, thereby facilitating the maintenance of genome integrity by preventing the accumulation of highly toxic repair intermediates.

## Genes
xth (CLJ08_01630): exodeoxyribonuclease III [K01142; EC 3.1.11.2]
CLJ08_13480: exodeoxyribonuclease III [K01142; EC 3.1.11.2]
CLJ08_24000: exodeoxyribonuclease III [K01142; EC 3.1.11.2]
CLJ08_12650: DNA-3-methyladenine glycosylase I [K01246; EC 3.2.2.20]
CLJ08_08890: DNA-3-methyladenine glycosylase [K01247; EC 3.2.2.21]
CLJ08_10405: NAD-dependent DNA ligase LigB [K01972; EC 6.5.1.2]
CLJ08_20930: DNA ligase (NAD(+)) LigA [K01972; EC 6.5.1.2]
CLJ08_12325: DNA polymerase I [K02335; EC 2.7.7.7]
CLJ08_11165: A/G-specific adenine glycosylase [K03575; EC 3.2.2.31]
CLJ08_07355: uracil-DNA glycosylase [K03648; EC 3.2.2.27]
CLJ08_15870: 3-methyladenine DNA glycosylase [K03652; EC 3.2.2.21]
recJ (CLJ08_18500): single-stranded-DNA-specific exonuclease RecJ [K07462; EC 3.1.-.-]
CLJ08_14335: DNA-formamidopyrimidine glycosylase [K10563; EC 3.2.2.23, 4.2.99.18]
nth (CLJ08_06820): endonuclease III [K10773; EC 3.2.2.-, 4.2.99.18]
CLJ08_22845: hypothetical protein [K10773; EC 3.2.2.-, 4.2.99.18]
CLJ08_01840: hypothetical protein [K13529; EC 3.2.2.21]
